L-leucine biosynthesis in Thioalbus denitrificans

Class: Amino-acid biosynthesis. Proteins placed by automatic annotation (unreviewed entries).

Sub-pathway: L-leucine from 3-methyl-2-oxobutanoate
Step 1 of 4: 2-isopropylmalate synthase (EC 2.3.3.13). Genes: leuA (DFQ59_10683, A0A369C8I2), leuA (DFQ59_102486, A0A369CEM4)
  3-methyl-2-oxobutanoate + acetyl-CoA + H2O = (2S)-2-isopropylmalate + CoA + H(+) [RHEA:21524]
Step 2 of 4: 3-isopropylmalate dehydratase (EC 4.2.1.33). Genes: leuD (DFQ59_102543, A0A369CES8), leuC (DFQ59_102544, A0A369CK12)
  (2R,3S)-3-isopropylmalate = (2S)-2-isopropylmalate [RHEA:32287]
Step 3 of 4: 3-isopropylmalate dehydrogenase (EC 1.1.1.85). Genes: leuB (DFQ59_102542, A0A369CDR1)
  (2R,3S)-3-isopropylmalate + NAD(+) = 4-methyl-2-oxopentanoate + CO2 + NADH [RHEA:32271]
Step 4 of 4: branched-chain-amino-acid transaminase (EC 2.6.1.42). Genes: ilvE (DFQ59_11164, A0A369BWZ0)
  L-leucine + 2-oxoglutarate = 4-methyl-2-oxopentanoate + L-glutamate [RHEA:18321]
  L-valine + 2-oxoglutarate = 3-methyl-2-oxobutanoate + L-glutamate [RHEA:24813]
  L-isoleucine + 2-oxoglutarate = (S)-3-methyl-2-oxopentanoate + L-glutamate [RHEA:24801]
Step 4 of 4: branched-chain-amino-acid transaminase (EC 2.6.1.42). Genes: ilvE (DFQ59_10892, A0A369C8D5)
  L-isoleucine + 2-oxoglutarate = (S)-3-methyl-2-oxopentanoate + L-glutamate [RHEA:24801]
  L-valine + 2-oxoglutarate = 3-methyl-2-oxobutanoate + L-glutamate [RHEA:24813]
  L-leucine + 2-oxoglutarate = 4-methyl-2-oxopentanoate + L-glutamate [RHEA:18321]

Not placed at a step:
Member: (R)-citramalate synthase (EC 2.3.3.21). Genes: DFQ59_11246 (A0A369BWZ1)
  pyruvate + acetyl-CoA + H2O = (3R)-citramalate + CoA + H(+) [RHEA:19045]
